Folate biosynthesis - Vreelandella piezotolerans
KEGG pathway hpiz00790
Organism: Vreelandella piezotolerans (Prokaryotes > Bacteria > other Gammaproteobacteria > Vreelandella)
The steps and any description are KEGG's general ones. This genome's genes are matched to them by orthology.
Class: Metabolism > Metabolism of cofactors and vitamins

PreQ1 biosynthesis, GTP => 7-Aminomethyl-7-deazaguanine (module M00988, complete in this genome):
1) GTP => Formamidopyrimidine nucleoside triphosphate. GTP + H2O <=> Formamidopyrimidine nucleoside triphosphate (R00428, EC 3.5.4.16). Catalysed by GTP cyclohydrolase IA: folE (GYM47_09300); GTP cyclohydrolase IB: GYM47_03515.
2) Formamidopyrimidine nucleoside triphosphate => 2,5-Diaminopyrimidine nucleoside triphosphate. Formamidopyrimidine nucleoside triphosphate + H2O <=> 2,5-Diaminopyrimidine nucleoside triphosphate + Formate (R05046, EC 3.5.4.16). Catalysed by GTP cyclohydrolase IA: folE; GTP cyclohydrolase IB: GYM47_03515.
3) 2,5-Diaminopyrimidine nucleoside triphosphate <=> 2,5-Diamino-6-(5'-triphosphoryl-3',4'-trihydroxy-2'-oxopentyl)-amino-4-oxopyrimidine (R05048, EC 3.5.4.16). Catalysed by GTP cyclohydrolase IA: folE; GTP cyclohydrolase IB: GYM47_03515.
4) 2,5-Diamino-6-(5'-triphosphoryl-3',4'-trihydroxy-2'-oxopentyl)-amino-4-oxopyrimidine => 7,8-Dihydroneopterin 3'-triphosphate. 7,8-Dihydroneopterin 3'-triphosphate + H2O <=> 2,5-Diamino-6-(5'-triphosphoryl-3',4'-trihydroxy-2'-oxopentyl)-amino-4-oxopyrimidine (R04639, EC 3.5.4.16). Catalysed by GTP cyclohydrolase IA: folE; GTP cyclohydrolase IB: GYM47_03515.
5) 7,8-Dihydroneopterin 3'-triphosphate => 6-Carboxy-5,6,7,8-tetrahydropterin. 7,8-Dihydroneopterin 3'-triphosphate + H2O <=> 6-Carboxy-5,6,7,8-tetrahydropterin + Acetaldehyde + Triphosphate (R09959, EC 4.1.2.50). Catalysed by 6-pyruvoyltetrahydropterin/6-carboxytetrahydropterin synthase: GYM47_04685.
6) 6-Carboxy-5,6,7,8-tetrahydropterin => 7-Carboxy-7-carbaguanine. 6-Carboxy-5,6,7,8-tetrahydropterin <=> 7-Carboxy-7-carbaguanine + Ammonia (R10002, EC 4.3.99.3). Catalysed by 7-carboxy-7-deazaguanine synthase: queE (GYM47_07915).
7) 7-Carboxy-7-carbaguanine => 7-Cyano-7-carbaguanine. 2 ATP + Ammonia + 7-Carboxy-7-carbaguanine <=> 2 AMP + 2 Diphosphate + 7-Cyano-7-carbaguanine (R09978, EC 6.3.4.20). Catalysed by 7-cyano-7-deazaguanine synthase: queC (GYM47_07920).
8) 7-Cyano-7-carbaguanine => 7-Aminomethyl-7-carbaguanine. 7-Aminomethyl-7-carbaguanine + 2 NADP+ <=> 7-Cyano-7-carbaguanine + 2 NADPH + 2 H+ (R07605, EC 1.7.1.13). Catalysed by 7-cyano-7-deazaguanine reductase: queF (GYM47_05500).

Molybdenum cofactor biosynthesis, GTP => molybdenum cofactor (module M00880, complete in this genome):
1) GTP => (8S)-3',8-Cyclo-7,8-dihydroguanosine 5'-triphosphate. GTP + S-Adenosyl-L-methionine + Reduced acceptor <=> (8S)-3',8-Cyclo-7,8-dihydroguanosine 5'-triphosphate + 5'-Deoxyadenosine + L-Methionine + Acceptor (R09394, EC 4.1.99.22). Catalysed by GTP 3',8-cyclase: moaA (GYM47_15500).
2) (8S)-3',8-Cyclo-7,8-dihydroguanosine 5'-triphosphate => Precursor Z. (8S)-3',8-Cyclo-7,8-dihydroguanosine 5'-triphosphate + H2O <=> Precursor Z + Diphosphate (R11372, EC 4.6.1.17). Catalysed by cyclic pyranopterin monophosphate synthase: moaC (GYM47_07815).
3) Precursor Z => Molybdopterin. Precursor Z + 2 Thiocarboxy-[sulfur-carrier protein] <=> Molybdopterin + 2 Sulfur-carrier protein (R09395, EC 2.8.1.12). Catalysed by molybdopterin synthase catalytic subunit: moaE (GYM47_07820).
4) Molybdopterin => Adenylated molybdopterin. ATP + Molybdopterin <=> Diphosphate + Adenylated molybdopterin (R09726, EC 2.7.7.75). Catalysed by molybdopterin adenylyltransferase: moaB (GYM47_15435).
5) Adenylated molybdopterin => Molybdoenzyme molybdenum cofactor. Adenylated molybdopterin + Molybdate <=> Molybdoenzyme molybdenum cofactor + AMP + H2O (R09735, EC 2.10.1.1). Catalysed by molybdopterin molybdotransferase: GYM47_15430, GYM47_15495.

Tetrahydrofolate biosynthesis, GTP => THF (module M00126, partly present):
1) GTP => Formamidopyrimidine nucleoside triphosphate. Reaction R00428 (folE, GYM47_03515), as in step 1 of module M00988.
2) Formamidopyrimidine nucleoside triphosphate => 2,5-Diaminopyrimidine nucleoside triphosphate. Reaction R05046 (folE, GYM47_03515), as in step 2 of module M00988.
3) 2,5-Diaminopyrimidine nucleoside triphosphate => 2,5-Diamino-6-(5'-triphosphoryl-3',4'-trihydroxy-2'-oxopentyl)-amino-4-oxopyrimidine. Reaction R05048 (folE, GYM47_03515), as in step 3 of module M00988.
4) 2,5-Diamino-6-(5'-triphosphoryl-3',4'-trihydroxy-2'-oxopentyl)-amino-4-oxopyrimidine => 7,8-Dihydroneopterin 3'-triphosphate. Reaction R04639 (folE, GYM47_03515), as in step 4 of module M00988.
5) 7,8-Dihydroneopterin 3'-triphosphate => Dihydroneopterin phosphate. Reaction R04638. No gene is listed for this step.
6) Dihydroneopterin phosphate => 7,8-Dihydroneopterin. Reaction R04621. No gene is listed for this step.
7) 7,8-Dihydroneopterin => 6-(Hydroxymethyl)-7,8-dihydropterin. 7,8-Dihydroneopterin <=> Glycolaldehyde + 6-(Hydroxymethyl)-7,8-dihydropterin (R03504, EC 4.1.2.25). Catalysed by 7,8-dihydroneopterin aldolase/epimerase/oxygenase: folB (GYM47_13280).
8) 6-(Hydroxymethyl)-7,8-dihydropterin => 6-Hydroxymethyl-7,8-dihydropterin diphosphate. ATP + 6-(Hydroxymethyl)-7,8-dihydropterin <=> AMP + 6-Hydroxymethyl-7,8-dihydropterin diphosphate (R03503, EC 2.7.6.3). Catalysed by 2-amino-4-hydroxy-6-hydroxymethyldihydropteridine diphosphokinase: folK (GYM47_13285), folK (GYM47_16600), folK (GYM47_01815).
9) From the product of step 7: 6-(Hydroxymethyl)-7,8-dihydropterin => Dihydropteroate. 6-(Hydroxymethyl)-7,8-dihydropterin + 4-Aminobenzoate <=> Dihydropteroate + H2O (R03066, EC 2.5.1.15). Catalysed by dihydropteroate synthase: folP (GYM47_01725).
10) From the product of step 8: 6-Hydroxymethyl-7,8-dihydropterin diphosphate => Dihydropteroate. 6-Hydroxymethyl-7,8-dihydropterin diphosphate + 4-Aminobenzoate <=> Diphosphate + Dihydropteroate (R03067, EC 2.5.1.15). Catalysed by dihydropteroate synthase: folP.
11) Dihydropteroate => Dihydrofolate. ATP + Dihydropteroate + L-Glutamate <=> ADP + Orthophosphate + Dihydrofolate (R02237, EC 6.3.2.12, 6.3.2.17). Catalysed by dihydrofolate synthase / folylpolyglutamate synthase: folC (GYM47_07625).
12) Dihydrofolate <=> Tetrahydrofolate. Tetrahydrofolate + NAD+ <=> Dihydrofolate + NADH + H+ (R00936, EC 1.5.1.3). Catalysed by dihydrofolate reductase: GYM47_11515. Alternatively: Tetrahydrofolate + NADP+ <=> Dihydrofolate + NADPH + H+ (R00939, EC 1.5.1.3). Catalysed by dihydrofolate reductase: GYM47_11515.

Further reactions:
GTP => 2,5-Diamino-6-(5-phospho-D-ribosylamino)pyrimidin-4(3H)-one. GTP + 4 H2O <=> Formate + 2,5-Diamino-6-(5-phospho-D-ribosylamino)pyrimidin-4(3H)-one + 2 Orthophosphate (R00425, EC 3.5.4.25). Catalysed by GTP cyclohydrolase II: ribA (GYM47_16680), ribA (GYM47_04705); 3,4-dihydroxy 2-butanone 4-phosphate synthase / GTP cyclohydrolase II: ribB (GYM47_11680).
7,8-Dihydroneopterin 3'-triphosphate => 6-Pyruvoyltetrahydropterin. 7,8-Dihydroneopterin 3'-triphosphate <=> 6-Pyruvoyltetrahydropterin + Triphosphate (R04286, EC 4.2.3.12). Catalysed by 6-pyruvoyltetrahydropterin/6-carboxytetrahydropterin synthase: GYM47_04685.
7,8-Dihydroneopterin => 7,8-Dihydroxanthopterin. 7,8-Dihydroneopterin + Oxygen <=> 7,8-Dihydroxanthopterin + Formate + Glycolaldehyde (R11037, EC 1.13.11.81). Catalysed by 7,8-dihydroneopterin aldolase/epimerase/oxygenase: folB.
7,8-Dihydroneopterin <=> 7,8-Dihydromonapterin (R11073, EC 5.1.99.8). Catalysed by 7,8-dihydroneopterin aldolase/epimerase/oxygenase: folB.
Dihydrofolate <=> Folate. Dihydrofolate + NAD+ <=> Folate + NADH + H+ (R02235, EC 1.5.1.3). Catalysed by dihydrofolate reductase: GYM47_11515.
Folate => Tetrahydrofolate. Tetrahydrofolate + 2 NAD+ <=> Folate + 2 NADH + 2 H+ (R00937, EC 1.5.1.3). Catalysed by dihydrofolate reductase: GYM47_11515.
Tetrahydrofolate <=> THF-L-glutamate. ATP + Tetrahydrofolate + L-Glutamate <=> ADP + Orthophosphate + THF-L-glutamate (R00942, EC 6.3.2.17). Catalysed by dihydrofolate synthase / folylpolyglutamate synthase: folC.
Folate => Tetrahydrofolate. Tetrahydrofolate + 2 NADP+ <=> Folate + 2 NADPH + 2 H+ (R00940, EC 1.5.1.3). Catalysed by dihydrofolate reductase: GYM47_11515.
Dihydrofolate <=> Folate. Dihydrofolate + NADP+ <=> Folate + NADPH + H+ (R02236, EC 1.5.1.3). Catalysed by dihydrofolate reductase: GYM47_11515.
4a-Hydroxytetrahydrobiopterin => Dihydrobiopterin. 4a-Hydroxytetrahydrobiopterin <=> Dihydrobiopterin + H2O (R04734, EC 4.2.1.96). Catalysed by 4a-hydroxytetrahydrobiopterin dehydratase: GYM47_07680.
7,8-Dihydrobiopterin => Tetrahydrobiopterin. Tetrahydrobiopterin + NADP+ <=> 7,8-Dihydrobiopterin + NADPH + H+ (R11765, EC 1.5.1.3). Catalysed by dihydrofolate reductase: GYM47_11515.
Molybdoenzyme molybdenum cofactor => Guanylyl molybdenum cofactor. Molybdoenzyme molybdenum cofactor + GTP <=> Guanylyl molybdenum cofactor + Diphosphate (R11581, EC 2.7.7.77). Catalysed by molybdenum cofactor guanylyltransferase: mobA (GYM47_15490).
Molybdoenzyme molybdenum cofactor => Cytidylyl molybdenum cofactor. Molybdoenzyme molybdenum cofactor + CTP <=> Cytidylyl molybdenum cofactor + Diphosphate (R11582, EC 2.7.7.76). Catalysed by molybdenum cofactor cytidylyltransferase: GYM47_16985.
Chorismate => 4-Amino-4-deoxychorismate. Chorismate + L-Glutamine <=> 4-Amino-4-deoxychorismate + L-Glutamate (R01716, EC 2.6.1.85). Catalysed by para-aminobenzoate synthetase component I: pabB (GYM47_06175).
4-Amino-4-deoxychorismate => 4-Aminobenzoate. 4-Amino-4-deoxychorismate <=> 4-Aminobenzoate + Pyruvate (R05553, EC 4.1.3.38). Catalysed by 4-amino-4-deoxychorismate lyase: pabC (GYM47_10370).
THF-polyglutamate <=> THF-polyglutamate. ATP + THF-polyglutamate(n) + L-Glutamate <=> ADP + Orthophosphate + THF-polyglutamate(n+1) (R04241, EC 6.3.2.17). Catalysed by dihydrofolate synthase / folylpolyglutamate synthase: folC.

Compounds on the reference map, across all species:
GTP; Tetrahydrofolate; 5-Phospho-alpha-D-ribose 1-diphosphate; 4-Hydroxybenzoate; Chorismate; Glycolaldehyde; Dihydrobiopterin; Tetrahydrobiopterin; Dihydrofolate; Folate; 4-Aminobenzoate; Sepiapterin; Dihydropteroate; 5,6,7,8-Tetrahydromethanopterin; 6-(Hydroxymethyl)-7,8-dihydropterin; 2,5-Diamino-6-(5-phospho-D-ribosylamino)pyrimidin-4(3H)-one; Pyrimidodiazepine; 7,8-Dihydrobiopterin; THF-polyglutamate; 6-Pyruvoyltetrahydropterin; 6-Lactoyl-5,6,7,8-tetrahydropterin; 6-Hydroxymethyl-7,8-dihydropterin diphosphate; 7,8-Dihydroneopterin; 7,8-Dihydroneopterin 3'-triphosphate; Formamidopyrimidine nucleoside triphosphate; 2,5-Diaminopyrimidine nucleoside triphosphate; Molybdopterin; Dihydroneopterin phosphate; Neopterin; 7,8-Dihydromethanopterin; 2,5-Diamino-6-(5'-triphosphoryl-3',4'-trihydroxy-2'-oxopentyl)-amino-4-oxopyrimidine; Biopterin; THF-L-glutamate; 4-Amino-4-deoxychorismate; 4a-Hydroxytetrahydrobiopterin; 7-Cyano-7-carbaguanine; 7-Aminomethyl-7-carbaguanine; Molybdoenzyme molybdenum cofactor; Precursor Z; Tetrahydrosarcinapterin; Adenylated molybdopterin; Guanylyl molybdenum cofactor; 6-Carboxy-5,6,7,8-tetrahydropterin; 7-Carboxy-7-carbaguanine; L-threo-Tetrahydrobiopterin; 4-(beta-D-Ribofuranosyl)aniline 5'-phosphate; N-[(7,8-Dihydropterin-6-yl)methyl]-4-(beta-D-ribofuranosyl)aniline 5'-phosphate; 7,8-Dihydroneopterin 2'-phosphate; 7,8-Dihydroneopterin 2',3'-cyclic phosphate; 5,6,7,8-Tetrahydromonapterin; 7,8-Dihydromonapterin; 7,8-Dihydroxanthopterin; 7,8-Dihydromonapterin 3'-triphosphate; 4-(beta-D-Ribofuranosyl)phenol 5'-phosphate; (8S)-3',8-Cyclo-7,8-dihydroguanosine 5'-triphosphate; Cytidylyl molybdenum cofactor; Thio-molybdenum cofactor; 6-(1'-Hydroxy-2'-oxopropyl)-tetrahydropterin

Modules complete in this genome:
Molybdenum cofactor biosynthesis, GTP => molybdenum cofactor (M00880)
PreQ1 biosynthesis, GTP => 7-Aminomethyl-7-deazaguanine (M00988)

Related pathways:
Purine metabolism; Benzoate degradation; Phenylalanine, tyrosine and tryptophan biosynthesis; One carbon pool by folate; Methane metabolism
